Pathway: Base excision repair - Streptomyces galilaeus
KEGG pathway sgal03410
Organism: Streptomyces galilaeus (Prokaryotes > Bacteria > Actinomycetota > Streptomyces)
The steps and any description are KEGG's general ones. This genome's genes are matched to them by orthology.
Class: Genetic Information Processing > Replication and repair

Base excision repair (BER) is the predominant DNA damage repair pathway for the processing of small base lesions, derived from oxidation and alkylation damages. BER is normally defined as DNA repair initiated by lesion-specific DNA glycosylases and completed by either of the two sub-pathways: short-patch BER where only one nucleotide is replaced and long-patch BER where 2-13 nucleotides are replaced. Each sub-pathway of BER relies on the formation of protein complexes that assemble at the site of the DNA lesion and facilitate repair in a coordinated fashion. This process of complex formation appears to provide an increase in specificity and efficiency to the BER pathway, thereby facilitating the maintenance of genome integrity by preventing the accumulation of highly toxic repair intermediates.

Genes:
  nth (CP966_19960): endonuclease III [K10773; EC 3.2.2.-, 4.2.99.18]
  CP966_04975: uracil-DNA glycosylase [K03648; EC 3.2.2.27]
  CP966_03480: uracil-DNA glycosylase [K03648; EC 3.2.2.27]
  CP966_20655: A/G-specific adenine glycosylase [K03575; EC 3.2.2.31]
  CP966_07555: DNA-3-methyladenine glycosylase [K03652; EC 3.2.2.21]
  CP966_31945: Fpg/Nei family DNA glycosylase [K10563; EC 3.2.2.23, 4.2.99.18]
  CP966_26025: bifunctional DNA-formamidopyrimidine glycosylase/DNA-(apurinic or apyrimidinic site) lyase [K10563; EC 3.2.2.23, 4.2.99.18]
  CP966_26920: Fpg/Nei family DNA glycosylase [K05522; EC 3.2.2.-, 4.2.99.18]
  CP966_12295: Fpg/Nei family DNA glycosylase [K05522; EC 3.2.2.-, 4.2.99.18]
  CP966_28815: helix-turn-helix domain-containing protein [K13529; EC 3.2.2.21]
  CP966_29625: DNA-3-methyladenine glycosylase 2 family protein [K13529; EC 3.2.2.21]
  CP966_23870: DNA-3-methyladenine glycosylase I [K01246; EC 3.2.2.20]
  CP966_04655: G/U mismatch-specific DNA glycosylase [K03649; EC 3.2.2.28]
  CP966_08715: uracil-DNA glycosylase [K21929; EC 3.2.2.27]
  CP966_21145: uracil-DNA glycosylase [K21929; EC 3.2.2.27]
  xth (CP966_15195): exodeoxyribonuclease III [K01142; EC 3.1.11.2]
  xth (CP966_29485): exodeoxyribonuclease III [K01142; EC 3.1.11.2]
  CP966_09405: deoxyribonuclease IV [K01151; EC 3.1.21.2]
  polA (CP966_08790): DNA polymerase I [K02335; EC 2.7.7.7]
  ligA (CP966_04320): NAD-dependent DNA ligase LigA [K01972; EC 6.5.1.2]
  ligA (CP966_25600): NAD-dependent DNA ligase LigA [K01972; EC 6.5.1.2]
